UDP-N-acetyl-alpha-D-glucosamine biosynthesis in Actinopolymorpha rutila

Class: Nucleotide-sugar biosynthesis. Proteins placed by automatic annotation (unreviewed entries).

Sub-pathway: UDP-N-acetyl-alpha-D-glucosamine from N-acetyl-alpha-D-glucosamine 1-phosphate
Step 1 of 1: UDP-N-acetylglucosamine diphosphorylase (EC 2.7.7.23); glucosamine-1-phosphate N-acetyltransferase (EC 2.3.1.157). Genes: glmU (F4554_001357, A0A852ZGG8)
  N-acetyl-alpha-D-glucosamine 1-phosphate + UTP + H(+) = UDP-N-acetyl-alpha-D-glucosamine + diphosphate [RHEA:13509]
  alpha-D-glucosamine 1-phosphate + acetyl-CoA = N-acetyl-alpha-D-glucosamine 1-phosphate + CoA + H(+) [RHEA:13725]
